Protoporphyrin-IX biosynthesis in Rhodopirellula islandica

Class: Porphyrin-containing compound metabolism. Proteins placed by automatic annotation (unreviewed entries).

Sub-pathway: 5-aminolevulinate from L-glutamyl-tRNA(Glu)
Step 1 of 2: glutamyl-tRNA reductase (EC 1.2.1.70). Genes: hemA (RISK_006836, A0A0J1B3B4)
  (S)-4-amino-5-oxopentanoate + tRNA(Glu) + NADP(+) = L-glutamyl-tRNA(Glu) + NADPH + H(+) [RHEA:12344]
Step 2 of 2: glutamate-1-semialdehyde 2,1-aminomutase (EC 5.4.3.8). Genes: hemL (RISK_005800, A0A0J1B5M8)
  (S)-4-amino-5-oxopentanoate = 5-aminolevulinate [RHEA:14265]

Sub-pathway: coproporphyrinogen-III from 5-aminolevulinate
Step 1 of 4: porphobilinogen synthase (EC 4.2.1.24). Genes: RISK_003290 (A0A0J1BDH1)
  2 5-aminolevulinate = porphobilinogen + 2 H2O + H(+) [RHEA:24064]
Step 4 of 4: uroporphyrinogen decarboxylase (EC 4.1.1.37). Genes: hemE (RISK_000274, A0A0J1BMP2)
  uroporphyrinogen III + 4 H(+) = coproporphyrinogen III + 4 CO2 [RHEA:19865]
